ammonia assimilation cycle II

Organism: Zea mays P39
Source: MaizeGDB_E2P2_P39 E2P2 pathway table (computationally predicted pathway/genome database)

Reactions in order:
1. ammonium + L-glutamate + ATP => H+ + L-glutamine + ADP + phosphate (EC 6.3.1.2; GLUTAMINESYN-RXN)
   enzyme: glutamine synthetase, encoded by Zm00040ab009760, Zm00040ab049610, Zm00040ab058340, Zm00040ab063390, Zm00040ab203170, Zm00040ab270770, Zm00040ab424820, Zm00040ab460730
2. 2-oxoglutarate + L-glutamine + 2 reduced ferredoxin [iron-sulfur] cluster + 2 H+ => 2 L-glutamate + 2 oxidized ferredoxin [iron-sulfur] cluster (EC 1.4.7.1; GLUTAMATE-SYNTHASE-FERREDOXIN-RXN)
   enzyme: glutamate synthase (ferredoxin), encoded by Zm00040ab351100

Genes (9): Zm00040ab009760, Zm00040ab049610, Zm00040ab058340, Zm00040ab063390, Zm00040ab203170, Zm00040ab270770, Zm00040ab424820, Zm00040ab460730, Zm00040ab351100

Identifier: PWY-6964
Synonyms: GS/GOGAT pathway
Pathway class: Ammonia Assimilation
Evidence in the reference record: computational

Summary (from the reference record of this pathway):
The primary nitrogen assimilation routes in photosynthetic eukaryotes and prokaryotes are nitrogen fixation, nitrate assimilation, and ammonia assimilation. Ammonia is liberated by photorespiration, protein and amino acid metabolism, and the breakdown of nitrogen transport compounds. The rate of ammonia generation during photorespiration is about 10 times the rate of nitrate assimilation. The ammonia released from photorespiration is immediately re-assimilated via the ammonia assimilation cycle. The net result of this cycle is the conversion of one molecule of ammonia to one molecule of glutamate at the expense of one ATP molecule. The pathway includes two steps catalyzed by glutamine synthetase (GS) and glutamate synthase (also known as glutamine oxoglutarate aminotansferase or GOGAT), and thus is often referred to as the GS/GOGAT pathway. Two types of GOGAT are known in photosynthetic organisms - NADH-dependent, and ferredoxin-dependent. NADH-GOGAT is found in the nucleus of vascular plants, fungi, and diatoms (see ammonia assimilation cycle I). The ferredoxin-dependent enzyme is only found in Cyanobacteria and photosynthetic eukaryotes (this pathway). An NADPH-dependent version of GOGAT is found in non-photosynthetic bacteria and archaea (see ammonia assimilation cycle III).
